# Arginine and proline metabolism - Anopheles darlingi (American malaria mosquito)
KEGG pathway adar00330
Organism: Anopheles darlingi (American malaria mosquito) (Eukaryotes > Animals > Insects > Diptera)
Genes are placed on KEGG's reference pathway by orthology. The organism may not use every step.
Only part of this genome's gene assignments is listed here.
Class: Metabolism > Amino acid metabolism

Polyamine biosynthesis, arginine => ornithine => putrescine (module M00134, complete in this genome)
1. L-Arginine => L-Ornithine. L-Arginine + H2O <=> L-Ornithine + Urea (R00551, EC 3.5.3.1). Catalysed by arginase: arg (125952379).
2. L-Ornithine => Putrescine. L-Ornithine <=> Putrescine + CO2 (R00670, EC 4.1.1.17). Catalysed by ornithine decarboxylase: 125956624, 125956625.

Proline biosynthesis, glutamate => proline (module M00015, partly present)
1. L-Glutamate => L-Glutamyl 5-phosphate. ATP + L-Glutamate <=> ADP + L-Glutamyl 5-phosphate (R00239, EC 2.7.2.11). Catalysed by delta-1-pyrroline-5-carboxylate synthetase: P5CS (125952135).
2. L-Glutamyl 5-phosphate => L-Glutamate 5-semialdehyde. L-Glutamate 5-semialdehyde + Orthophosphate + NADP+ <=> L-Glutamyl 5-phosphate + NADPH + H+ (R03313, EC 1.2.1.41). Catalysed by delta-1-pyrroline-5-carboxylate synthetase: P5CS.
3. L-Glutamate 5-semialdehyde <=> (S)-1-Pyrroline-5-carboxylate. L-Glutamate 5-semialdehyde <=> (S)-1-Pyrroline-5-carboxylate + H2O (R03314). Non-enzymatic.
4. (S)-1-Pyrroline-5-carboxylate <=> L-Proline. Reaction R01251.

Proline metabolism (module M00972, partly present)
1. L-Ornithine <=> L-Glutamate 5-semialdehyde. L-Ornithine + 2-Oxoglutarate <=> L-Glutamate 5-semialdehyde + L-Glutamate (R00667, EC 2.6.1.13). Catalysed by ornithine--oxo-acid transaminase: Oat (125956924).
2. L-Glutamate 5-semialdehyde <=> (S)-1-Pyrroline-5-carboxylate. L-Glutamate 5-semialdehyde <=> (S)-1-Pyrroline-5-carboxylate + H2O (R03314). Non-enzymatic.
3. (S)-1-Pyrroline-5-carboxylate <=> L-Proline. Reaction R01248 or R01251.
4. L-Proline => (S)-1-Pyrroline-5-carboxylate. L-Proline + Quinone <=> (S)-1-Pyrroline-5-carboxylate + Hydroquinone (R01253, EC 1.5.5.2). Catalysed by proline dehydrogenase: slgA (125950237).

Further reactions
  S-Adenosyl-L-methionine => S-Adenosylmethioninamine. S-Adenosyl-L-methionine + H+ <=> S-Adenosylmethioninamine + CO2 (R00178, EC 4.1.1.50). Catalysed by S-adenosylmethionine decarboxylase: SamDC (125949649).
  N4-Acetylaminobutanal => 4-Acetamidobutanoate. N4-Acetylaminobutanal + NAD+ + H2O <=> 4-Acetamidobutanoate + NADH + H+ (R05050, EC 1.2.1.3). Catalysed by aldehyde dehydrogenase family 7 member A1: Aldh7A1 (125956264).
  L-Arginine => L-Arginine phosphate. ATP + L-Arginine <=> ADP + L-Arginine phosphate (R00554, EC 2.7.3.3). Catalysed by arginine kinase: 125954375.
  L-Arginine => N(omega)-Hydroxyarginine. L-Arginine + Oxygen + NADPH + H+ <=> N(omega)-Hydroxyarginine + NADP+ + H2O (R00558, EC 1.14.13.39). Catalysed by nitric-oxide synthase, brain: Nos (125950489).
  N(omega)-Hydroxyarginine => Nitric oxide. NADPH + 2 N(omega)-Hydroxyarginine + 2 Oxygen + H+ <=> NADP+ + 2 Nitric oxide + 2 L-Citrulline + 2 H2O (R00111, EC 1.14.13.39). Catalysed by nitric-oxide synthase, brain: Nos.
  4-Aminobutanoate => Homocarnosine. Homocarnosine + H2O <=> 4-Aminobutanoate + L-Histidine (R01992, EC 3.4.13.18). Catalysed by cytosolic nonspecific dipeptidase: Cndp2 (125955877).
  4-Aminobutyraldehyde => 4-Aminobutanoate. 4-Aminobutyraldehyde + NADP+ + H2O <=> 4-Aminobutanoate + NADPH + H+ (R01986, EC 1.2.1.3). Catalysed by aldehyde dehydrogenase family 7 member A1: Aldh7A1.
  4-Aminobutyraldehyde => 4-Aminobutanoate. 4-Aminobutyraldehyde + NAD+ + H2O <=> 4-Aminobutanoate + NADH + H+ (R02549, EC 1.2.1.3). Catalysed by aldehyde dehydrogenase family 7 member A1: Aldh7A1.
  Putrescine => N-Acetylputrescine. Acetyl-CoA + Putrescine <=> CoA + N-Acetylputrescine (R01154, EC 2.3.1.57). Catalysed by diamine N-acetyltransferase: 125959865.
  S-Adenosylmethioninamine + Spermidine => Spermine. S-Adenosylmethioninamine + Spermidine <=> 5'-Methylthioadenosine + Spermine (R02869, EC 2.5.1.22). Catalysed by spermine synthase: Sms (125957879).
  L-erythro-4-Hydroxyglutamate => (4R)-4-Hydroxy-2-oxoglutarate. L-erythro-4-Hydroxyglutamate + 2-Oxoglutarate <=> (4R)-4-Hydroxy-2-oxoglutarate + L-Glutamate (R05052, EC 2.6.1.1). Catalysed by aspartate aminotransferase, cytoplasmic: Got1 (125950152); aspartate aminotransferase, mitochondrial: Got2 (125960205).

Modules complete in this genome
  Polyamine biosynthesis, arginine => ornithine => putrescine (M00134)
